Pathway: Arginine and proline metabolism - Nibribacter ruber
KEGG pathway nib00330
Organism: Nibribacter ruber (Prokaryotes > Bacteria > Bacteroidota > Nibribacter)
Derived from the reference map by orthology, which does not show that the pathway is active here.
Class: Metabolism > Amino acid metabolism

## Proline degradation, proline => glutamate (module M00970, complete in this genome)
1. L-Proline => (S)-1-Pyrroline-5-carboxylate. L-Proline + Quinone <=> (S)-1-Pyrroline-5-carboxylate + Hydroquinone (R01253, EC 1.5.5.2). Catalysed by proline dehydrogenase: GU926_06995.
2. (S)-1-Pyrroline-5-carboxylate <=> L-Glutamate 5-semialdehyde. L-Glutamate 5-semialdehyde <=> (S)-1-Pyrroline-5-carboxylate + H2O (R03314). Non-enzymatic.
3. L-Glutamate 5-semialdehyde => L-Glutamate. L-Glutamate 5-semialdehyde + NADP+ + H2O <=> L-Glutamate + NADPH + H+ (R13148, EC 1.2.1.88). Catalysed by 1-pyrroline-5-carboxylate dehydrogenase: pruA (GU926_09485).

## Polyamine biosynthesis, arginine => agmatine => putrescine => spermidine (module M00133, partly present)
1. L-Arginine => Agmatine. L-Arginine <=> Agmatine + CO2 (R00566, EC 4.1.1.19). Catalysed by arginine decarboxylase: GU926_06305.
2. Agmatine => Putrescine. Agmatine + H2O <=> Putrescine + Urea (R01157, EC 3.5.3.11). Catalysed by agmatinase: GU926_01655.
3. New starting compound: S-Adenosyl-L-methionine => S-Adenosylmethioninamine. Reaction R00178. No gene is listed for this step.
4. S-Adenosylmethioninamine + Putrescine => Spermidine. S-Adenosylmethioninamine + Putrescine <=> 5'-Methylthioadenosine + Spermidine (R01920, EC 2.5.1.16). Catalysed by spermidine synthase: speE (GU926_01650).

## Further reactions
- N4-Acetylaminobutanal => 4-Acetamidobutanoate. N4-Acetylaminobutanal + NAD+ + H2O <=> 4-Acetamidobutanoate + NADH + H+ (R05050, EC 1.2.1.3). Catalysed by aldehyde dehydrogenase (NAD+): GU926_14690.
- L-Ornithine <=> L-Glutamate 5-semialdehyde. L-Ornithine + 2-Oxoglutarate <=> L-Glutamate 5-semialdehyde + L-Glutamate (R00667, EC 2.6.1.13). Catalysed by ornithine--oxo-acid transaminase: rocD (GU926_14050).
- L-Arginine => L-Ornithine. L-Arginine + H2O <=> L-Ornithine + Urea (R00551, EC 3.5.3.1). Catalysed by arginase: GU926_06300.
- 4-Guanidinobutanamide => 4-Guanidinobutanoate. 4-Guanidinobutanamide + H2O <=> 4-Guanidinobutanoate + Ammonia (R03180, EC 3.5.1.4). Catalysed by amidase: GU926_00175.
- 4-Aminobutyraldehyde => 4-Aminobutanoate. 4-Aminobutyraldehyde + NADP+ + H2O <=> 4-Aminobutanoate + NADPH + H+ (R01986, EC 1.2.1.3). Catalysed by aldehyde dehydrogenase (NAD+): GU926_14690.
- 4-Aminobutyraldehyde => 4-Aminobutanoate. 4-Aminobutyraldehyde + NAD+ + H2O <=> 4-Aminobutanoate + NADH + H+ (R02549, EC 1.2.1.3). Catalysed by aldehyde dehydrogenase (NAD+): GU926_14690.
- Putrescine => N-Acetylputrescine. Acetyl-CoA + Putrescine <=> CoA + N-Acetylputrescine (R01154, EC 2.3.1.57). Catalysed by diamine N-acetyltransferase: GU926_15540.
- Creatinine => N-Methylhydantoin. Creatinine + H2O <=> N-Methylhydantoin + Ammonia (R02922, EC 3.5.4.21). Catalysed by cytosine/creatinine deaminase: GU926_16965.
- L-Glutamate 5-semialdehyde => L-Glutamate. L-Glutamate 5-semialdehyde + NAD+ + H2O <=> L-Glutamate + NADH + H+ (R00245, EC 1.2.1.88). Catalysed by 1-pyrroline-5-carboxylate dehydrogenase: pruA.
- (S)-1-Pyrroline-5-carboxylate => L-Glutamate. (S)-1-Pyrroline-5-carboxylate + NAD+ + 2 H2O <=> L-Glutamate + NADH + H+ (R00707, EC 1.2.1.88). Catalysed by 1-pyrroline-5-carboxylate dehydrogenase: pruA.
- L-4-Hydroxyglutamate semialdehyde => L-erythro-4-Hydroxyglutamate. L-erythro-4-Hydroxyglutamate + NADH + H+ <=> L-4-Hydroxyglutamate semialdehyde + NAD+ + H2O (R05051, EC 1.2.1.88). Catalysed by 1-pyrroline-5-carboxylate dehydrogenase: pruA.
- L-erythro-4-Hydroxyglutamate => (4R)-4-Hydroxy-2-oxoglutarate. L-erythro-4-Hydroxyglutamate + 2-Oxoglutarate <=> (4R)-4-Hydroxy-2-oxoglutarate + L-Glutamate (R05052, EC 2.6.1.1). Catalysed by aspartate aminotransferase: GU926_17465, GU926_01580.
- L-1-Pyrroline-3-hydroxy-5-carboxylate => L-erythro-4-Hydroxyglutamate. L-1-Pyrroline-3-hydroxy-5-carboxylate + NAD+ + 2 H2O <=> L-erythro-4-Hydroxyglutamate + NADH + H+ (R04444, EC 1.2.1.88). Catalysed by 1-pyrroline-5-carboxylate dehydrogenase: pruA.
- L-1-Pyrroline-3-hydroxy-5-carboxylate => L-erythro-4-Hydroxyglutamate. L-1-Pyrroline-3-hydroxy-5-carboxylate + NADP+ + 2 H2O <=> L-erythro-4-Hydroxyglutamate + NADPH + H+ (R04445, EC 1.2.1.88). Catalysed by 1-pyrroline-5-carboxylate dehydrogenase: pruA.
- Peptide => L-Proline. Peptide + H2O <=> L-Proline + Peptide (R00135, EC 3.4.11.5). Catalysed by proline iminopeptidase: GU926_04350, GU926_05095, GU926_15600.

## Modules complete in this genome
- Proline degradation, proline => glutamate (M00970)
